MapMan bin: 17 > 1 > 3 > 2 > 3 > 2
Species: Solanum tuberosum
Database: MapMan bin assignment (Mercator4 v7, UniTato)
Identifier: 17.1.3.2.3.2
Parent bin: Protein biosynthesis > ribosome biogenesis > small ribosomal subunit (SSU) > SSU processome > pre-40S ribosomal subunit nuclear export

Genes assigned to this bin (1):
- Soltu.DM.01G002920
